5-phospho-alpha-D-ribose 1-diphosphate biosynthesis in Neisseria arctica

Class: Metabolic intermediate biosynthesis. Proteins placed by automatic annotation (unreviewed entries).

Sub-pathway: 5-phospho-alpha-D-ribose 1-diphosphate from D-ribose 5-phosphate (route I)
Step 1 of 1: ribose-phosphate diphosphokinase (EC 2.7.6.1). Genes: prs (PL75_02900, A0A0J0YTU7)
  D-ribose 5-phosphate + ATP = 5-phospho-alpha-D-ribose 1-diphosphate + AMP + H(+) [RHEA:15609]
